MapMan bin: External stimuli response > pathogen > defense mechanisms > systemic acquired resistance (SAR) > regulatory protein (NPR1)
Species: Lonicera japonica
Database: MapMan bin assignment (PLAZA 5.0)
Identifier: 26.9.3.1.1
Parent bin: External stimuli response > pathogen > defense mechanisms > systemic acquired resistance (SAR)

Genes assigned to this bin (1):
- Lj7C678T7
